Bile acid biosynthesis in Cephalopterus ornatus

Class: Lipid metabolism. Proteins placed by automatic annotation (unreviewed entries).

Other members. Genes: Cyp7a1 (CEPORN_R14323, A0A7K5TV82)
